Pathway: Basal transcription factors - Physcomitrium patens (spreading earthmoss)
KEGG pathway ppp03022
Organism: Physcomitrium patens (spreading earthmoss) (Eukaryotes > Plants > other Land plants > Mosses)
Projected from a reference pathway through KEGG orthologs, so not all of it need apply to this organism.
Class: Genetic Information Processing > Transcription

## Genes
  112276484: transcription initiation factor IIA subunit 1-like isoform X1 [K03122]
  112281399: transcription initiation factor IIA subunit 1-like [K03122]
  112286053: transcription initiation factor IIA large subunit-like [K03122]
  112286251: transcription initiation factor IIA subunit 2-like [K03123]
  112292138: transcription initiation factor IIA subunit 2-like isoform X1 [K03123]
  112281886: transcription initiation factor IIB-like [K03124]
  112291254: transcription initiation factor IIB-like isoform X1 [K03124]
  112281736: TATA-box-binding protein 2 [K03120]
  112289279: TATA-box-binding protein 2 isoform X1 [K03120]
  112291014: transcription initiation factor TFIID subunit 1-like isoform X1 [K03125; EC 2.3.1.48, 2.7.11.1]
  112287512: transcription initiation factor TFIID subunit 1-like isoform X1 [K03125; EC 2.3.1.48, 2.7.11.1]
  112274482: transcription initiation factor TFIID subunit 2-like isoform X1 [K03128]
  112295265: transcription initiation factor TFIID subunit 2-like isoform X1 [K03128]
  112291795: transcription initiation factor TFIID subunit 7-like [K03132]
  112292716: uncharacterized protein LOC112292716 [K14649]
  112283858: transcription initiation factor TFIID subunit 10-like isoform X1 [K03134]
  112289600: transcription initiation factor TFIID subunit 5-like [K03130]
  112281729: histone-lysine N-methyltransferase 2D-like isoform X1 [K03129]
  112272833: transcription initiation factor TFIID subunit 12b-like [K03126]
  112278461: transcription initiation factor TFIID subunit 6-like [K03131]
  112295795: transcription initiation factor TFIID subunit 9-like [K03133]
  112291951: transcription initiation factor TFIID subunit 11-like [K03135]
  112273363: transcription initiation factor TFIID subunit 13-like [K03127]
  112287401: transcription initiation factor TFIID subunit 13-like [K03127]
  112278493: general transcription factor IIE subunit 1-like [K03136]
  112289592: uncharacterized protein LOC112289592 [K03137]
  112279985: transcription initiation factor IIF subunit alpha-like [K03138]
  112277652: general transcription factor IIF subunit 2-like [K03139; EC 5.6.2.-]
  112277978: general transcription factor IIF subunit 2-like [K03139; EC 5.6.2.-]
  112277742: general transcription and DNA repair factor IIH subunit TFB1-1-like [K03141]
  112276815: general transcription factor IIH subunit 2-like isoform X1 [K03142]
  112273411: general transcription and DNA repair factor IIH subunit TFB4-like isoform X1 [K03143]
  112279971: general transcription and DNA repair factor IIH subunit TFB2-like [K03144]
  112283862: general transcription and DNA repair factor IIH helicase subunit XPB1-like [K10843; EC 5.6.2.4]
  112288023: general transcription and DNA repair factor IIH helicase subunit XPD-like [K10844; EC 5.6.2.3]
  112292450: general transcription and DNA repair factor IIH subunit TFB5-like [K10845]
  112290062: cyclin-dependent kinase D-2-like isoform X1 [K02202; EC 2.7.11.22, 2.7.11.23]
  112290977: cyclin-dependent kinase D-1-like [K02202; EC 2.7.11.22, 2.7.11.23]
  112294932: cyclin-dependent kinase D-2-like [K02202; EC 2.7.11.22, 2.7.11.23]
  112285242: uncharacterized protein LOC112285242 [K10842]
  112278265: cyclin-H1-1-like isoform X1 [K06634]
  112282446: cyclin-H1-1-like [K06634]
